Cacna1c
Organism: Rattus norvegicus (translated from human by orthology)
Evidence: text mining, prediction, high-throughput screens or automatic expansion of pathway diagrams; not curated as such by hand
Identifier: A0A8I6GKU9

Text-mined or predicted regulation:
1. Prkacb acts on Cacna1c [NetworKIN; PMID 17570479]
2. Rps6ka3 acts on Cacna1c [NetworKIN; PMID 17570479]
3. Esr1 regulates transcription of Cacna1c [HTRIdb, PAZAR, DoRothEA confidence D; PMID 18414489]
4. Kcnip2 (A-type potassium channel modulatory protein KCNIP2) induces transcription of Cacna1c [ExTRI; PMID 21486818]
5. Nfe2l2 (Nuclear factor erythroid 2-related factor 2) induces transcription of Cacna1c [ExTRI; PMID 21745450]
6. Spi1 induces transcription of Cacna1c [ExTRI; PMID 9359424]
7. Transcription factors without a cited paper, each regulates transcription of Cacna1c: A0A8I5ZMQ8, Prdm14, Tal1, Tfap2c [PAZAR, ReMap, DoRothEA confidence B]; A6HC66 [HOCOMOCO, PAZAR, ReMap, DoRothEA confidence B]; A6IHU9, Egr1, Ets1, Fos, Foxp1, Gata2, Gata3, Hnf4a, Tp53, Zfp263 [PAZAR, DoRothEA confidence D]; Arnt, Ascl1, Clock, Eomes, Fli1, Foxp2, Hsf1, Mitf, Nfkb1, Nme2, Pax8, Tcf3, Znf143 [ReMap, DoRothEA confidence D]; B0BMU5, Lyl1 [HOCOMOCO, ReMap, DoRothEA confidence C]; Erg [ARACNe-GTEx, ReMap, DoRothEA confidence C]; Foxa1 [HOCOMOCO, JASPAR, PAZAR, DoRothEA confidence C]; Nr4a1, Runx2 [JASPAR, ReMap, DoRothEA confidence C]; Runx1 [HOCOMOCO, JASPAR, ReMap, DoRothEA confidence C]